Organism: Lactuca sativa
Source: MapMan bin assignment (PLAZA 5.0)

Genes assigned to this bin (1):
- Lsat_1_v5_gn_0_37081

MapMan bin: Photosynthesis > photophosphorylation > chlororespiration > NADH dehydrogenase-like (NDH) complex > lumen subcomplex L > component PnsL5
Identifier: 1.1.8.1.4.5
Parent bin: Photosynthesis > photophosphorylation > chlororespiration > NADH dehydrogenase-like (NDH) complex > lumen subcomplex L
